# Lysosome - Malassezia japonica
KEGG pathway mjp04142
Organism: Malassezia japonica (Eukaryotes > Fungi > Basidiomycetes > Malasseziomycetes)
Derived from the reference map by orthology, which does not show that the pathway is active here.
Only part of this genome's gene assignments is listed here.
Class: Cellular Processes > Transport and catabolism

Lysosomes are membrane-delimited organelles in animal cells serving as the cell's main digestive compartment to which all sorts of macromolecules are delivered for degradation. They contain more than 40 hydrolases in an acidic environment (pH of about 5). After synthesis in the ER, lysosomal enzymes are decorated with mannose-6-phosphate residues, which are recognized by mannose-6-phosphate receptors in the trans-Golgi network. They are packaged into clathrin-coated vesicles and are transported to late endosomes. Substances for digestion are acquired by the lysosomes via a series of processes including endocytosis, phagocytosis, and autophagy.

Genes
  MJAP1_001763 (85225412): palmitoyl-protein thioesterase [K01074; EC 3.1.2.22]
  VMA13 (85224680): V-type H+-transporting ATPase subunit H [K02144]
  VMA2 (85223757): V-type H+-transporting ATPase subunit B [K02147]
  VMA4 (85224625): V-type H+-transporting ATPase subunit E [K02150]
  VMA9 (85224217): V-type H+-transporting ATPase subunit e [K02153]
  MJAP1_000281 (85223930): V-type H+-transporting ATPase subunit a [K02154]
  VMA16 (85226318): V-type H+-transporting ATPase 21kDa proteolipid subunit [K03661]
  TOR1 (85227864): serine/threonine-protein kinase mTOR [K07203; EC 2.7.11.1]
  GTP14 (85226368): Ras-related protein Rab-7A [K07897; EC 3.6.5.2]
  LST8 (85227981): target of rapamycin complex subunit LST8 [K08266]
  APL2 (85224811): AP-1 complex subunit beta-1 [K12392]
  VAS2 (85227570): AP-1 complex subunit sigma 1/2 [K12394]
  vps26 (85226152): vacuolar protein sorting-associated protein 26A/B [K18466]
  vps35 (85224832): vacuolar protein sorting-associated protein 35 [K18468]
  VPS11 (85226358): vacuolar protein sorting-associated protein 11 [K20179]
  vps16 (85224612): vacuolar protein sorting-associated protein 16 [K20180]
  VPS33 (85224242): vacuolar protein sorting-associated protein 33A [K20182]
  VPS41 (85227817): vacuolar protein sorting-associated protein 41 [K20184]
